Arginine biosynthesis in Yersinia pestis CO92

Genome GCF_000009065.1 (Gammaproteobacteria); 11 of 12 orthologous groups present.

- ArgA, N-acetylglutamate synthase (COG1246; EC 2.3.1.1): YPO_RS06045 (WP_002211624.1, 441 aa), YPO_RS18190 (WP_002223170.1, 167 aa)
  L-glutamate + acetyl-CoA = N-acetyl-L-glutamate + CoA + H(+)
- ArgB, N-acetylglutamate kinase (COG0548; EC 2.7.2.8): YPO_RS06045 (WP_002211624.1, 441 aa), YPO_RS20755 (WP_002215335.1, 258 aa)
  N-acetyl-L-glutamate + ATP = N-acetyl-L-glutamyl 5-phosphate + ADP
- ArgC, N-acetyl-gamma-glutamylphosphate reductase (COG0002; EC 1.2.1.38): YPO_RS20760 (WP_002209489.1, 334 aa)
  N-acetyl-L-glutamate 5-semialdehyde + phosphate + NADP(+) = N-acetyl-L-glutamyl 5-phosphate + NADPH + H(+)
- ArgD, Acetylornithine aminotransferase (COG0160; EC 2.6.1.11): YPO_RS15190 (WP_002209789.1, 429 aa)
  N(2)-acetyl-L-ornithine + 2-oxoglutarate = N-acetyl-L-glutamate 5-semialdehyde + L-glutamate
- ArgD, Acetylornithine aminotransferase (COG4992; EC 2.6.1.11;EC 2.6.1.17): YPO_RS10805 (WP_002216140.1, 414 aa)
  N(2)-acetyl-L-ornithine + 2-oxoglutarate = N-acetyl-L-glutamate 5-semialdehyde + L-glutamate; N-succinyl-(2S,6S)-2,6-diaminopimelate + 2-oxoglutarate = (S)-2-succinylamino-6-oxoheptanedioate + L-glutamate
- ArgE, Acetylornithine deacetylase (COG0624; EC 3.5.1.16): YPO_RS16245 (WP_002208549.1, 375 aa), YPO_RS17160 (WP_002208729.1, 430 aa), YPO_RS20765 (WP_002223919.1, 387 aa)
  N(2)-acetyl-L-ornithine + H2O = L-ornithine + acetate
- CarA, Carbamoylphosphate synthase small subunit (COG0505; EC 6.3.5.5): YPO_RS03410 (WP_002224759.1, 391 aa)
  hydrogencarbonate + L-glutamine + 2 ATP + H2O = carbamoyl phosphate + L-glutamate + 2 ADP + phosphate + 2 H(+)
- CarB, Carbamoylphosphate synthase large subunit (COG0458; EC 6.3.5.5): YPO_RS03415 (WP_002210502.1, 1077 aa)
  hydrogencarbonate + L-glutamine + 2 ATP + H2O = carbamoyl phosphate + L-glutamate + 2 ADP + phosphate + 2 H(+)
- ArgF, Ornithine carbamoyltransferase (COG0078; EC 2.1.3.3): YPO_RS18200 (WP_002209302.1, 335 aa)
  carbamoyl phosphate + L-ornithine = L-citrulline + phosphate + H(+)
- ArgG, Argininosuccinate synthase (COG0137; EC 6.3.4.5): YPO_RS08835 (WP_002211920.1, 455 aa)
  L-citrulline + L-aspartate + ATP = 2-(N(omega)-L-arginino)succinate + AMP + diphosphate + H(+)
- ArgH, Argininosuccinate lyase (COG0165; EC 4.3.2.1): YPO_RS20750 (WP_002209487.1, 457 aa)
  2-(N(omega)-L-arginino)succinate = fumarate + L-arginine
Not found in this genome: ArgJ (COG1364)
